A KEGG organism pathway
Organism: Propioniciclava soli (Prokaryotes > Bacteria > Actinomycetota > Propioniciclava)
Genes are placed on KEGG's reference pathway by orthology. The organism may not use every step.
Only part of this genome's gene assignments is listed here.

## Reaction sequence 1
Step 1: beta-D-Glucose 6-phosphate => D-Glucono-1,5-lactone 6-phosphate. beta-D-Glucose 6-phosphate + NADP+ <=> D-Glucono-1,5-lactone 6-phosphate + NADPH + H+ (R02736, EC 1.1.1.363, 1.1.1.49). Catalysed by glucose-6-phosphate 1-dehydrogenase: PCC79_14560. Alternatively: beta-D-Glucose 6-phosphate + NAD+ <=> D-Glucono-1,5-lactone 6-phosphate + NADH + H+ (R10907, EC 1.1.1.363). Catalysed by glucose-6-phosphate 1-dehydrogenase: PCC79_14560.
Step 2: D-Glucono-1,5-lactone 6-phosphate => 6-Phospho-D-gluconate. D-Glucono-1,5-lactone 6-phosphate + H2O <=> 6-Phospho-D-gluconate (R02035, EC 3.1.1.31). Catalysed by 6-phosphogluconolactonase: pgl (PCC79_12060).
Step 3: 6-Phospho-D-gluconate => D-Ribulose 5-phosphate. 6-Phospho-D-gluconate + NADP+ <=> D-Ribulose 5-phosphate + CO2 + NADPH + H+ (R01528, EC 1.1.1.44). Catalysed by 6-phosphogluconate dehydrogenase: gnd (PCC79_03160), gndA (PCC79_10740). Alternatively: 6-Phospho-D-gluconate + NAD+ <=> D-Ribulose 5-phosphate + CO2 + NADH + H+ (R10221, EC 1.1.1.343). Catalysed by 6-phosphogluconate dehydrogenase: gnd, gndA.

## Reaction sequence 2 (genes listed for only part of it)
Step 1: D-Fructose 6-phosphate + D-Glyceraldehyde 3-phosphate <=> D-Erythrose 4-phosphate + D-Xylulose 5-phosphate (R01067, EC 2.2.1.1). Catalysed by transketolase: tkt (PCC79_13060).
Step 2: D-Erythrose 4-phosphate + D-Fructose 6-phosphate <=> Sedoheptulose 7-phosphate + D-Glyceraldehyde 3-phosphate. Sedoheptulose 7-phosphate + D-Glyceraldehyde 3-phosphate <=> D-Erythrose 4-phosphate + D-Fructose 6-phosphate (R08575, EC 2.2.1.2). Catalysed by transaldolase: tal (PCC79_13025).
Step 3: Sedoheptulose 7-phosphate + D-Glyceraldehyde 3-phosphate <=> D-Ribose 5-phosphate + D-Xylulose 5-phosphate (R01641, EC 2.2.1.1). Catalysed by transketolase: tkt.
Step 4: D-Xylulose 5-phosphate <=> D-Ribulose 5-phosphate. D-Ribulose 5-phosphate <=> D-Xylulose 5-phosphate (R01529, EC 5.1.3.1). Catalysed by ribulose-phosphate 3-epimerase: rpe (PCC79_08820).
Step 5: D-Ribulose 5-phosphate <=> D-Ribose 5-phosphate. Reaction R01056.

## Reaction sequence 3 (genes listed for only part of it)
Step 1: beta-D-Glucose 6-phosphate => D-Glucono-1,5-lactone 6-phosphate. Reaction R02736 (PCC79_14560), as in step 1 of reaction sequence 1. Alternatively: Reaction R10907 (PCC79_14560), as in step 1 of reaction sequence 1.
Step 2: D-Glucono-1,5-lactone 6-phosphate => 6-Phospho-D-gluconate. Reaction R02035 (pgl), as in step 2 of reaction sequence 1.
Step 3: 6-Phospho-D-gluconate => D-Ribulose 5-phosphate. Reaction R01528 (gnd, gndA), as in step 3 of reaction sequence 1. Alternatively: Reaction R10221 (gnd, gndA), as in step 3 of reaction sequence 1.
Step 4: D-Ribulose 5-phosphate <=> D-Xylulose 5-phosphate. Reaction R01529 (rpe), as in step 4 of reaction sequence 2.
Step 5: From the product of step 3: D-Ribulose 5-phosphate <=> D-Ribose 5-phosphate. Reaction R01056.
Step 6: D-Ribose 5-phosphate + D-Xylulose 5-phosphate <=> Sedoheptulose 7-phosphate + D-Glyceraldehyde 3-phosphate. Reaction R01641 (tkt), as in step 3 of reaction sequence 2.
Step 7: Sedoheptulose 7-phosphate + D-Glyceraldehyde 3-phosphate <=> D-Erythrose 4-phosphate + D-Fructose 6-phosphate. Reaction R08575 (tal), as in step 2 of reaction sequence 2.
Step 8: D-Erythrose 4-phosphate + D-Xylulose 5-phosphate <=> D-Fructose 6-phosphate + D-Glyceraldehyde 3-phosphate. Reaction R01067 (tkt), as in step 1 of reaction sequence 2.
Step 9: D-Fructose 6-phosphate <=> alpha-D-Glucose 6-phosphate. alpha-D-Glucose 6-phosphate <=> D-Fructose 6-phosphate (R13199, EC 5.3.1.9). Catalysed by glucose-6-phosphate isomerase: pgi (PCC79_14335).
Step 10: alpha-D-Glucose 6-phosphate <=> beta-D-Glucose 6-phosphate (R02739, EC 5.3.1.9). Catalysed by glucose-6-phosphate isomerase: pgi.

## Further reactions
  D-Fructose 1,6-bisphosphate <=> D-Glyceraldehyde 3-phosphate. D-Fructose 1,6-bisphosphate <=> Glycerone phosphate + D-Glyceraldehyde 3-phosphate (R01068, EC 4.1.2.13). Catalysed by fructose-bisphosphate aldolase, class II: fbaA (PCC79_13850).
  D-Xylulose 5-phosphate => D-Glyceraldehyde 3-phosphate. D-Xylulose 5-phosphate + Orthophosphate <=> Acetyl phosphate + D-Glyceraldehyde 3-phosphate + H2O (R01621, EC 4.1.2.9). Catalysed by xylulose-5-phosphate/fructose-6-phosphate phosphoketolase: PCC79_06090.
  alpha-D-Glucose 6-phosphate <=> beta-D-Fructose 6-phosphate (R02740, EC 5.3.1.9). Catalysed by glucose-6-phosphate isomerase: pgi.
  D-Ribose <=> D-Ribose 5-phosphate. ATP + D-Ribose <=> ADP + D-Ribose 5-phosphate (R01051, EC 2.7.1.15). Catalysed by ribokinase: PCC79_03100.
  alpha-D-Ribose 1-phosphate <=> D-Ribose 5-phosphate (R01057, EC 5.4.2.2). Catalysed by phosphoglucomutase: pgm (PCC79_09470).
  2-Deoxy-D-ribose 5-phosphate <=> D-Glyceraldehyde 3-phosphate. 2-Deoxy-D-ribose 5-phosphate <=> D-Glyceraldehyde 3-phosphate + Acetaldehyde (R01066, EC 4.1.2.4). Catalysed by deoxyribose-phosphate aldolase: deoC (PCC79_03380).
  Deoxyribose <=> 2-Deoxy-D-ribose 5-phosphate. 2-Deoxy-D-ribose 5-phosphate + ADP <=> Deoxyribose + ATP (R02750, EC 2.7.1.15). Catalysed by ribokinase: PCC79_03100.

The pathway described above: Pentose phosphate pathway - Propioniciclava soli
KEGG pathway psoi00030
Class: Metabolism > Carbohydrate metabolism

## Modules complete in this genome
  Pentose phosphate pathway, oxidative phase, glucose-6P => ribulose-5P (M00006)
  Pentose phosphate pathway, non-oxidative phase, fructose-6P => ribose-5P (M00007)
